Organism: Daucus carota
Source: MapMan bin assignment (PLAZA 5.0)

Genes assigned to this bin (1):
- DCAR_019007

MapMan bin: Protein biosynthesis > translation termination > ribosome recycling factor (RLI/ABCE)
Identifier: 17.6.1
Parent bin: Protein biosynthesis > translation termination
